Purine nucleotide biosynthesis in Otariodibacter oris

Class: Purine metabolism. Proteins placed by automatic annotation (unreviewed entries).

Other members. Genes: purR (DES31_0568, A0A420XJB4)
